# secondary metabolism > isoprenoids > carotenoids > carotenoid beta ring hydroxylase;secondary metabolism > isoprenoids

Organism: Chlamydomonas reinhardtii
Source: MapMan bin assignment (MapMan 3, JGI v5.5)

secondary metabolism > isoprenoids > carotenoids > carotenoid beta ring hydroxylase;secondary metabolism > isoprenoids > carotenoids (1):
CHLRE_04g215050v5

Parent bin: secondary metabolism > isoprenoids > carotenoids > carotenoid beta ring hydroxylase;secondary metabolism
Child terms with annotated genes: secondary metabolism > isoprenoids > carotenoids > carotenoid beta ring hydroxylase;secondary metabolism > isoprenoids > carotenoids (1)
